AGORA2 Ethanoligenens harbinense YUAN 3: Alanine and aspartate metabolism
Organism: Ethanoligenens harbinense YUAN 3
7 reactions and 10 genes.

1. Alanine Racemase (ALAR), EC 5.1.1.1
   L-alanine <-> D-alanine  (cytosol)
   Genes: ETHHA_RS13160 or ETHHA_RS10975

2. D-alanine--D-alanine ligase (EC 6.3.2.4) (ALAALA)
   2 D-alanine + ATP -> ADP + D-Alanyl-D-alanine + proton + hydrogenphosphate  (cytosol)

3. Argininosuccinate Synthase (ARGSS), EC 6.3.4.5
   L-aspartate + ATP + L-citrulline -> AMP + N(omega)-(L-Arginino)succinate + proton + Diphosphate  (cytosol)
   Genes: ETHHA_RS00770

4. Argininosuccinate Lyase (ARGSL), EC 4.3.2.1
   N(omega)-(L-Arginino)succinate <-> L-arginine + Fumarate  (cytosol)
   Genes: ETHHA_RS00765

5. Asparagine Synthase (Glutamine-Hydrolysing) (ASNS1), EC 6.3.5.4
   L-aspartate + ATP + L-glutamine + Water -> AMP + L-asparagine + L-glutamate + proton + Diphosphate  (cytosol)
   Genes: ETHHA_RS05810

6. Aspartate Transaminase (ASPTA), EC 2.6.1.1
   2-Oxoglutarate + L-aspartate <-> L-glutamate + Oxaloacetate  (cytosol)
   Genes: ETHHA_RS11130 or ETHHA_RS00680 or ETHHA_RS08685 or ETHHA_RS08705

7. L-aspartase (ASPT), EC 4.3.1.1
   L-aspartate -> Fumarate + Ammonium  (cytosol)
   Genes: ETHHA_RS00250